Pentose phosphate pathway in Tuwongella immobilis

Class: Carbohydrate degradation. Proteins placed by automatic annotation (unreviewed entries).

Sub-pathway: D-glyceraldehyde 3-phosphate and beta-D-fructose 6-phosphate from D-ribose 5-phosphate and D-xylulose 5-phosphate (non-oxidative stage)
Step 2 of 3: transaldolase (EC 2.2.1.2). Genes: tal (GMBLW1_46510, A0A6C2YUJ9)
  D-sedoheptulose 7-phosphate + D-glyceraldehyde 3-phosphate = D-erythrose 4-phosphate + beta-D-fructose 6-phosphate [RHEA:17053]

Sub-pathway: D-ribulose 5-phosphate from D-glucose 6-phosphate (oxidative stage)
Step 1 of 3: glucose-6-phosphate dehydrogenase (NADP(+)) (EC 1.1.1.49); glucose-6-phosphate dehydrogenase [NAD(P)(+)] (EC 1.1.1.363). Genes: zwf (GMBLW1_22990, A0A6C2YK37)
  D-glucose 6-phosphate + NADP(+) = 6-phospho-D-glucono-1,5-lactone + NADPH + H(+) [RHEA:15841]
Step 3 of 3: phosphogluconate dehydrogenase (NADP(+)-dependent, decarboxylating) (EC 1.1.1.44). Genes: GMBLW1_20970 (A0A6C2YL73)
  6-phospho-D-gluconate + NADP(+) = D-ribulose 5-phosphate + CO2 + NADPH [RHEA:10116]
